Clusters of the STRING functional association network
Organism: Helianthus annuus
Each line gives the genes, then the name.

A0A251RWT0, A0A251SCZ7, RARE1, CRR28, CRR4 -> Mixed, incl. MORF/ORRM1/DAG-like, and Chloroplast RNA modification
A0A251S8D0, A0A251SKA7, A0A251SUP0, PP296, A0A251V583 -> 6-phosphofructo-2-kinase activity, and Mitochondrial mRNA modification
A0A251SKV8, A0A251SPV1, A0A251TJF4, A0A251TZ98, A0A251UQB4 -> Mixed, incl. Positive regulation of mRNA processing, and Phloem loading
A0A251RPH5, A0A251RQ74, A0A251RU59, A0A251UAG1, A0A251V214 -> Uncharacterized protein At4g22758-like
A0A251RLQ3, A0A251RN09, PP159, A0A251RY27, A0A251RY50, A0A251RYB4, A0A251RZR2, PP331, A0A251SA21, A0A251SQM7, ATCSLG2, A0A251SVF1, A0A251SXI4, A0A251T5E2, A0A251TAQ1, A0A251TKN7, A0A251TKZ2, A0A251TRG2, A0A251TUK4, A0A251TWU1, A0A251U0T1, A0A251U1F8, PPR41, A0A251U3H7, A0A251UAG9, A0A251UBV8, A0A251UFS7, A0A251ULL2, A0A251V2N4, A0A251V725, A0A251V729, A0A251V8M2, A0A251V989, A0A251V9U6, ATCSLG3, A0A251VEL2, UNE16, A0A251VMY1, A0A251VQY0, A0A251VSP6 -> Mixed, incl. Glycosyl transferase family group 2, and Root cap
A0A251RLQ3, A0A251RN09, PP159, A0A251RY27, A0A251RY50, A0A251RYB4, A0A251RZR2, PP331, A0A251SA21, A0A251SQM7, ATCSLG2, A0A251SVF1, A0A251SXI4, A0A251TAQ1, A0A251TKN7, A0A251TKZ2, A0A251TRG2, A0A251TUK4, A0A251TWU1, A0A251U0T1, PPR41, A0A251U3H7, A0A251UBV8, A0A251UFS7, A0A251ULL2, A0A251V2N4, A0A251V725, A0A251V729, A0A251V8M2, A0A251V989, A0A251V9U6, ATCSLG3, A0A251VEL2, A0A251VMY1, A0A251VQY0 -> Mixed, incl. Glycosyl transferase family group 2, and Protein SirB1, N-terminal
A0A251RN09, PP159, A0A251RY27, A0A251RY50, A0A251RYB4, A0A251RZR2, PP331, A0A251SA21, ATCSLG2, A0A251SVF1, A0A251SXI4, A0A251TAQ1, A0A251TKN7, A0A251TKZ2, A0A251TRG2, A0A251TUK4, PPR41, A0A251U3H7, A0A251UBV8, A0A251UFS7, A0A251ULL2, A0A251V2N4, A0A251V729, A0A251V8M2, A0A251V989, A0A251V9U6, ATCSLG3, A0A251VEL2, A0A251VQY0 -> Mixed, incl. Protein SirB1, N-terminal, and VWA / Hh  protein intein-like
A0A251RN09, PP159, A0A251RY27, A0A251RY50, PP331, A0A251SA21, ATCSLG2, A0A251SVF1, A0A251SXI4, A0A251TAQ1, A0A251TKN7, A0A251TRG2, PPR41, A0A251U3H7, A0A251UBV8, A0A251ULL2, A0A251V2N4, A0A251V729, A0A251V8M2, A0A251V989, A0A251V9U6, ATCSLG3, A0A251VEL2, A0A251VQY0 -> Mixed, incl. Protein SirB1, N-terminal, and Glycosyl transferase family group 2
A0A251RN09, PP159, A0A251RY27, A0A251SA21, ATCSLG2, A0A251SVF1, A0A251SXI4, A0A251V729, A0A251V8M2, A0A251V989, A0A251V9U6, ATCSLG3 -> Mixed, incl. Protein SirB1, N-terminal, and Glycosyl transferase family group 2
A0A251RN09, PP159, A0A251SA21, A0A251V729, A0A251V989, A0A251V9U6, ATCSLG3 -> Mixed, incl. Protein SirB1, N-terminal, and Glycosyl transferase family group 2
A0A251RY27, ATCSLG2, A0A251SVF1, A0A251SXI4, A0A251V8M2 -> Mixed, incl. Protein SirB1, N-terminal, and VWA / Hh  protein intein-like
PP331, A0A251TAQ1, A0A251TKN7, PPR41, A0A251U3H7, A0A251UBV8, A0A251ULL2, A0A251V2N4, A0A251VEL2, A0A251VQY0 -> Mixed, incl. VWA / Hh  protein intein-like, and Set1C/COMPASS complex
PP331, A0A251TAQ1, A0A251U3H7, A0A251VEL2, A0A251VQY0 -> Mixed, incl. Mitochondrial mRNA modification, and PUB protein, U-box domain, plant
A0A251RLQ3, A0A251SQM7, A0A251TWU1, A0A251U0T1, A0A251V725, A0A251VMY1 -> Mixed, incl. mRNA stabilization, and Cellular response to singlet oxygen
A0A251T5E2, A0A251U1F8, A0A251UAG9, UNE16, A0A251VSP6 -> Cellular response to anoxia, and MYB-CC type transfactor, LHEQLE motif
A0A251S0A6, A0A251S6E0, A0A251SGI4, A0A251SML3, A0A251SUR0, A0A251SW26, A0A251TQ05, A0A251TZJ7, GLIP6, A0A251U3P8, A0A251UF47, A0A251URL8, A0A251UTA2, A0A251UZ75, A0A251V3X7, A0A251V9G2, A0A251VDB6 -> Mixed, incl. GDSL esterase/lipase GLIP1-5/GLL25, and Fanconi anaemia nuclear complex
A0A251S0A6, A0A251S6E0, A0A251SGI4, A0A251TQ05, A0A251TZJ7, A0A251UF47, A0A251UZ75, A0A251V3X7, A0A251V9G2, A0A251VDB6 -> Mixed, incl. Fanconi anaemia nuclear complex, and ATP-dependent protease La (LON) substrate-binding domain
A0A251S0A6, A0A251S6E0, A0A251TZJ7, A0A251V9G2, A0A251VDB6 -> Mixed, incl. ATP-dependent protease La (LON) substrate-binding domain , and Protein monoubiquitination
A0A251SGI4, A0A251TQ05, A0A251UF47, A0A251UZ75, A0A251V3X7 -> Fanconi anaemia nuclear complex, and Golgi medial cisterna
A0A251SML3, A0A251SUR0, A0A251SW26, A0A251URL8, A0A251UTA2 -> WNT ligand biogenesis and trafficking, and ABC-family proteins mediated transport
A0A251S3N9, A0A251SHF0, A0A251SK06, A0A251U1N6, A0A251VPP0 -> Receptor family ligand binding region, and K Homology domain, type 1
A0A251RNW3, A0A251RP98, A0A251RQU5, A0A251S2J0, A0A251SDK4, A0A251SF59, A0A251SH02, A0A251SK70, ATBRXL1, A0A251SVK2, A0A251SXW6, A0A251TA31, A0A251TIT6, A0A251TKD4, A0A251TND1, A0A251TUE7, A0A251TVB0, A0A251U0Q6, A0A251U607, A0A251UK18, A0A251UNJ7, A0A251UNQ9, A0A251UPX7, CPP1, A0A251UVQ1, A0A251UWZ1, A0A251UZR1, A0A251V1T1, A0A251V621, A0A251V6I1, NLM9, A0A251VB11, A0A251VC97, A0A251VD81, A0A251VIM8, A0A251VNX1 -> Mixed, incl. Protein BRANCHLESS TRICHOME-like, and Protein BREVIS RADIX-like
A0A251RNW3, A0A251RP98, A0A251RQU5, A0A251SDK4, A0A251SK70, ATBRXL1, A0A251SVK2, A0A251TIT6, A0A251TKD4, A0A251TND1, A0A251U0Q6, A0A251U607, A0A251UK18, A0A251UNJ7, A0A251UNQ9, A0A251UPX7, CPP1, A0A251UWZ1, A0A251UZR1, A0A251V621, A0A251V6I1, NLM9, A0A251VC97, A0A251VIM8 -> Mixed, incl. Protein BREVIS RADIX-like, and miRNA-mediated gene silencing
A0A251RNW3, A0A251RP98, A0A251RQU5, A0A251SK70, ATBRXL1, A0A251SVK2, A0A251TIT6, A0A251U607, A0A251UK18, A0A251UNQ9, CPP1, A0A251UWZ1, A0A251V6I1, A0A251VC97, A0A251VIM8 -> Mixed, incl. miRNA-mediated gene silencing, and Protein BREVIS RADIX-like
A0A251RP98, A0A251RQU5, A0A251SK70, A0A251SVK2, A0A251TIT6, A0A251UK18, A0A251UNQ9, CPP1, A0A251V6I1, A0A251VIM8 -> Mixed, incl. Regulation of protein targeting, and miRNA-mediated gene silencing
A0A251RQU5, A0A251TIT6, A0A251UK18, A0A251UNQ9, CPP1 -> Mixed, incl. Protein CHAPERONE-LIKE PROTEIN OF POR1-like , and Acquisition of seed longevity
A0A251RP98, A0A251SK70, A0A251SVK2, A0A251V6I1, A0A251VIM8 -> Mixed, incl. Regulation of protein targeting, and miRNA-mediated gene silencing
A0A251TKD4, A0A251TND1, A0A251U0Q6, A0A251UPX7, A0A251V621 -> Mixed, incl. Oxidative phosphorylation uncoupler activity, and mRNA stabilization
A0A251S2J0, A0A251SXW6, A0A251UVQ1, A0A251VD81, A0A251VNX1 -> Protein BRANCHLESS TRICHOME-like, and Protein of unknown function (DUF1644)
A0A251S1T9, A0A251S3T0, A0A251SAV4, A0A251SSC5, MEE18, A0A251T0D0, A0A251TG33, A0A251TI65, A0A251TJM9, A0A251TLZ0, A0A251TMV4, A0A251TNK1, A0A251TXH9, A0A251TXI6, A0A251U4H9, A0A251U5L1, A0A251U5N4, A0A251U682, A0A251U6D3, A0A251U6G9, A0A251U781, A0A251U8K1, A0A251U9T0, A0A251V9V0, A0A251VGY9, A0A251VPU6 -> Branched-chain amino acid transmembrane transporter activity, and Protein XRI1
MEE18, A0A251TG33, A0A251TJM9, A0A251TLZ0, A0A251TNK1, A0A251U4H9, A0A251U5L1, A0A251U5N4, A0A251U682, A0A251U6D3, A0A251U6G9, A0A251U781, A0A251U8K1, A0A251V9V0, A0A251VPU6 -> Branched-chain amino acid transmembrane transporter activity, and Protein XRI1
MEE18, A0A251TG33, A0A251TJM9, A0A251U4H9, A0A251U5L1, A0A251U5N4, A0A251U682, A0A251U6D3, A0A251U781, A0A251VPU6 -> Branched-chain amino acid transmembrane transporter activity, and Protein XRI1
MEE18, A0A251TG33, A0A251U4H9, A0A251U781, A0A251VPU6 -> Protein XRI1, and Cyclin-dependent protein kinase inhibitor SMR
A0A251S1T9, A0A251S3T0, A0A251SAV4, A0A251SSC5, A0A251T0D0, A0A251TI65, A0A251TXH9, A0A251TXI6, A0A251U9T0, A0A251VGY9 -> Branched-chain amino acid transmembrane transporter activity
A0A251S3T0, A0A251SSC5, A0A251TI65, A0A251TXH9, A0A251U9T0 -> Golgi to plasma membrane protein transport, and Branched-chain amino acid transmembrane transporter activity
A0A251SCV7, A0A251SDH5, A0A251SL56, A0A251SQ57, A0A251VJ06 -> Uncharacterized protein At4g22758-like, and Cellular response to phosphate starvation
A0A251RZX1, A0A251S542, A0A251SJ51, A0A251TYU1, A0A251VTQ7 -> Integral component of mitochondrial outer membrane
A0A251RP53, A0A251RT43, A0A251RW96, A0A251SCI5, A0A251SD54, A0A251SDI0, A0A251SQQ2, A0A251SRA3, A0A251STY8, A0A251T3V2, A0A251TIA5, A0A251TKK0, A0A251TQ67, A0A251TQV1, A0A251TRH2, A0A251TRH4, A0A251TRL1, A0A251TTF0, A0A251UEC6, AtPP2-A15, A0A251UPI7, A0A251URI0, A0A251USR4, A0A251UT70, A0A251UTV5, A0A251V2E9, A0A251V5A9, A0A251V9F0, A0A251VA79, A0A251VB39, A0A251VMI9, A0A251VRY8 -> Mostly uncharacterized, incl. Defense response to Gram-negative bacterium, and Pirin
A0A251RP53, A0A251RT43, A0A251RW96, A0A251SCI5, A0A251SD54, A0A251SDI0, A0A251SQQ2, A0A251TIA5, A0A251TKK0, A0A251TQ67, A0A251TRH2, A0A251UEC6, A0A251UPI7, A0A251URI0, A0A251USR4, A0A251UT70, A0A251UTV5, A0A251V2E9, A0A251VA79, A0A251VB39 -> Mixed, incl. Pirin, and Tyrosyl-DNA phosphodiesterase I
A0A251RW96, A0A251SDI0, A0A251SQQ2, A0A251TIA5, A0A251TKK0, A0A251TQ67, A0A251TRH2, A0A251UPI7, A0A251URI0, A0A251USR4, A0A251UT70, A0A251UTV5, A0A251V2E9, A0A251VA79, A0A251VB39 -> Mixed, incl. Tyrosyl-DNA phosphodiesterase I, and Starch grain
